Organism: Cenchrus purpureus
Source: MapMan bin assignment (PLAZA 5.0)

Genes assigned to this bin (2):
- GWHGAORA015983
- GWHGAORA058971

MapMan bin: Lipid metabolism > lipid degradation > fatty acid degradation > glyoxylate cycle > citrate synthase
Identifier: 5.7.3.6.1
Parent bin: Lipid metabolism > lipid degradation > fatty acid degradation > glyoxylate cycle
